Pathway: Ribosome - Verrucomicrobium sp. GAS474
KEGG pathway veg03010
Organism: Verrucomicrobium sp. GAS474 (Prokaryotes > Bacteria > Verrucomicrobiota > Verrucomicrobium)
Derived from the reference map by orthology, which does not show that the pathway is active here.
Class: Genetic Information Processing > Translation

Genes
- SAMN05444156_3054: 16S ribosomal RNA . Bacterial SSU [K01977]
- SAMN05444156_3051: 23S ribosomal RNA . Bacterial LSU [K01980]
- SAMN05444156_2232: small subunit ribosomal protein S1 [K02945]
- SAMN05444156_0583: small subunit ribosomal protein S2 [K02967]
- SAMN05444156_2920: SSU ribosomal protein S3P [K02982]
- SAMN05444156_2902: small subunit ribosomal protein S4 [K02986]
- SAMN05444156_2909: small subunit ribosomal protein S5 [K02988]
- SAMN05444156_1961: small subunit ribosomal protein S6 [K02990]
- SAMN05444156_2930: small subunit ribosomal protein S7 [K02992]
- SAMN05444156_2912: small subunit ribosomal protein S8 [K02994]
- SAMN05444156_1574: small subunit ribosomal protein S9 [K02996]
- SAMN05444156_2928: small subunit ribosomal protein S10 [K02946]
- SAMN05444156_2903: small subunit ribosomal protein S11 [K02948]
- SAMN05444156_2931: small subunit ribosomal protein S12 [K02950]
- SAMN05444156_2904: small subunit ribosomal protein S13 [K02952]
- SAMN05444156_2913: small subunit ribosomal protein S14 [K02954]
- SAMN05444156_2224: SSU ribosomal protein S15P [K02956]
- SAMN05444156_2612: SSU ribosomal protein S16P [K02959]
- SAMN05444156_2917: small subunit ribosomal protein S17 [K02961]
- SAMN05444156_1429: small subunit ribosomal protein S18 [K02963]
- SAMN05444156_2923: SSU ribosomal protein S19P [K02965]
- SAMN05444156_1216: small subunit ribosomal protein S20 [K02968]
- SAMN05444156_0544: small subunit ribosomal protein S21 [K02970]
- SAMN05444156_0172: large subunit ribosomal protein L1 [K02863]
- SAMN05444156_2924: large subunit ribosomal protein L2 [K02886]
- SAMN05444156_2927: large subunit ribosomal protein L3 [K02906]
- SAMN05444156_2926: LSU ribosomal protein L4P [K02926]
- SAMN05444156_2914: large subunit ribosomal protein L5 [K02931]
- SAMN05444156_2911: large subunit ribosomal protein L6 [K02933]
- SAMN05444156_1963: large subunit ribosomal protein L9 [K02939]
- SAMN05444156_0171: LSU ribosomal protein L10P [K02864]
- SAMN05444156_0173: LSU ribosomal protein L11P [K02867]
- SAMN05444156_0170: LSU ribosomal protein L12P [K02935]
- SAMN05444156_1573: LSU ribosomal protein L13P [K02871]
- SAMN05444156_2916: LSU ribosomal protein L14P [K02874]
- SAMN05444156_2908: LSU ribosomal protein L15P [K02876]
- SAMN05444156_2919: LSU ribosomal protein L16P [K02878]
- SAMN05444156_2900: LSU ribosomal protein L17P [K02879]
- SAMN05444156_2910: LSU ribosomal protein L18P [K02881]
- SAMN05444156_2615: large subunit ribosomal protein L19 [K02884]
- SAMN05444156_3159: LSU ribosomal protein L20P [K02887]
- SAMN05444156_2690: LSU ribosomal protein L21P [K02888]
- SAMN05444156_2921: LSU ribosomal protein L22P [K02890]
- SAMN05444156_2925: large subunit ribosomal protein L23 [K02892]
- SAMN05444156_2915: LSU ribosomal protein L24P [K02895]
- SAMN05444156_1959: large subunit ribosomal protein L25 [K02897]
- SAMN05444156_2689: LSU ribosomal protein L27P [K02899]
- SAMN05444156_1428: large subunit ribosomal protein L28 [K02902]
- SAMN05444156_2918: LSU ribosomal protein L29P [K02904]
- SAMN05444156_2521: large subunit ribosomal protein L31 [K02909]
- SAMN05444156_3067: LSU ribosomal protein L32P [K02911]
- SAMN05444156_1615: LSU ribosomal protein L33P [K02913]
- SAMN05444156_1455: large subunit ribosomal protein L34 [K02914]
- SAMN05444156_3161: large subunit ribosomal protein L35 [K02916]
